L-lysine biosynthesis via DAP pathway in Listeria cornellensis FSL F6-0969

Class: Amino-acid biosynthesis. Proteins placed by automatic annotation (unreviewed entries).

Sub-pathway: (S)-tetrahydrodipicolinate from L-aspartate
Step 1 of 4: aspartate kinase (EC 2.7.2.4). Genes: PCORN_16400 (W7BR50), PCORN_02212 (W7BZ03), PCORN_15441 (W7C0H2)
  L-aspartate + ATP = 4-phospho-L-aspartate + ADP [RHEA:23776]
Step 2 of 4: aspartate-semialdehyde dehydrogenase (EC 1.2.1.11). Genes: asd (PCORN_15446, W7BG00)
  L-aspartate 4-semialdehyde + phosphate + NADP(+) = 4-phospho-L-aspartate + NADPH + H(+) [RHEA:24284]
Step 3 of 4: 4-hydroxy-tetrahydrodipicolinate synthase (EC 4.3.3.7). Genes: dapA (PCORN_15436, W7BJG0)
  L-aspartate 4-semialdehyde + pyruvate = (2S,4S)-4-hydroxy-2,3,4,5-tetrahydrodipicolinate + H2O + H(+) [RHEA:34171]
Step 4 of 4: 4-hydroxy-tetrahydrodipicolinate reductase (EC 1.17.1.8). Genes: dapB (PCORN_06345, W7C1K1)
  (S)-2,3,4,5-tetrahydrodipicolinate + NAD(+) + H2O = (2S,4S)-4-hydroxy-2,3,4,5-tetrahydrodipicolinate + NADH + H(+) [RHEA:35323]
  (S)-2,3,4,5-tetrahydrodipicolinate + NADP(+) + H2O = (2S,4S)-4-hydroxy-2,3,4,5-tetrahydrodipicolinate + NADPH + H(+) [RHEA:35331]

Sub-pathway: LL-2,6-diaminopimelate from (S)-tetrahydrodipicolinate (acetylase route)
Step 1 of 3: tetrahydrodipicolinate N-acetyltransferase (EC 2.3.1.89). Genes: dapH (PCORN_03803, W7C8C6)
  (S)-2,3,4,5-tetrahydrodipicolinate + acetyl-CoA + H2O = L-2-acetamido-6-oxoheptanedioate + CoA [RHEA:13085]

Sub-pathway: LL-2,6-diaminopimelate from (S)-tetrahydrodipicolinate (succinylase route)
Step 3 of 3: succinyl-diaminopimelate desuccinylase (EC 3.5.1.18). Genes: PCORN_09112 (W7BU21)
  N-succinyl-(2S,6S)-2,6-diaminopimelate + H2O = (2S,6S)-2,6-diaminopimelate + succinate [RHEA:22608]

Sub-pathway: DL-2,6-diaminopimelate from LL-2,6-diaminopimelate
Step 1 of 1: diaminopimelate epimerase (EC 5.1.1.7). Genes: dapF (PCORN_12157, W7BUW2)
  (2S,6S)-2,6-diaminopimelate = meso-2,6-diaminopimelate [RHEA:15393]

Sub-pathway: L-lysine from DL-2,6-diaminopimelate
Step 1 of 1: diaminopimelate decarboxylase (EC 4.1.1.20). Genes: lysA (PCORN_06065, W7C1F3)
  meso-2,6-diaminopimelate + H(+) = L-lysine + CO2 [RHEA:15101]
